Merdicola_faecigallinarum_corn_gapFilled_adapted (ParkinsonLab/Chicken_microbiome): sucrose degradation III (sucrose invertase)
Organism: Candidatus Merdicola faecigallinarum
4 reactions and 1 gene.

reaction | equation | compartment | EC | gene rule | PMID
rxn00558_c0: D-glucose-6-phosphate aldose-ketose-isomerase | D-glucose-6-phosphate ⇌ D-fructose-6-phosphate | cytosol | 5.3.1.9 | k141_221_24022_22754 | -
rxn02380_c0: beta-D-Glucose 6-phosphate ketol-isomerase | beta-D-Glucose 6-phosphate ⇌ D-fructose-6-phosphate | cytosol | 5.3.1.9 | k141_221_24022_22754 | -
rxn01977_c0: alpha-D-Glucose 6-phosphate ketol-isomerase | D-glucose-6-phosphate ⇌ beta-D-Glucose 6-phosphate | cytosol | 5.3.1.9 | k141_221_24022_22754 | -
rxn15364_c0: alpha-D-Glucose 6-phosphate ketol-isomerase | 6-O-phosphonato-alpha-D-glucopyranose ⇌ 6-O-phosphonato-beta-D-fructofuranose | cytosol | 5.3.1.9 | k141_221_24022_22754 | -